One subsystem of EMBL GEMs Streptomyces albus subsp albus NRRL B 1811, a genome-scale metabolic model of Streptomyces albus subsp albus NRRL B 1811: 25 reactions and 18 genes.
The model file names no subsystems; reactions are grouped by the subsystem or pathway that their identifiers have in BiGG, VMH, KEGG or MetaCyc, so a group may be only a fragment of its pathway.

1. D-alanine-D-alanine dipeptidase, EC 3.4.13.22
   D-Alanyl-D-alanine + H2O → 2 D-Alanine  (cytosol)
   Genes: WP_078659822.1

2. Murein D,D-endopeptidase (murein5px4p) (periplasm)
   H2O + Two disacharide linked murein units, pentapeptide crosslinked tetrapeptide (A2pm->D-ala) (middle of chain) → Two linked disacharide pentapeptide and tetrapeptide murein units (uncrosslinked, middle of chain)  (periplasm)
   Genes: WP_031175580.1 or dacB [WP_033229636_1]

3. Murein D,D-endopeptidase (murein4px4px4p) (periplasm)
   H2O + Three disacharide linked murein units (tetrapeptide crosslinked tetrapeptide (A2pm->D-ala) & tetrapeptide corsslinked tetrapeptide (A2pm->D-ala)) (middle of chain) → Three disacharide linked murein units (tetrapeptide crosslinked tetrapeptide (A2pm->D-ala), one uncrosslinked tetrapaptide) (middle of chain)  (periplasm)
   Genes: WP_031175580.1 or dacB [WP_033229636_1]

4. Murein lytic transglycosylase (murein4px4p4p) (periplasm)
   Three disacharide linked murein units (tetrapeptide crosslinked tetrapeptide (A2pm->D-ala), one uncrosslinked tetrapaptide) (middle of chain) → N-Acetyl-D-glucosamine(anhydrous)N-Acetylmuramyl-tetrapeptide + Two disacharide linked murein units, tetrapeptide corsslinked tetrapeptide (A2pm->D-ala) (middle of chain)  (periplasm)
   Genes: WP_016472249.1

5. GlcNAc-anhMurNAc tetrapeptide transport in via proton symport (periplasm)
   N-Acetyl-D-glucosamine(anhydrous)N-Acetylmuramyl-tetrapeptide [periplasm] + H+ [periplasm] → N-Acetyl-D-glucosamine(anhydrous)N-Acetylmuramyl-tetrapeptide [cytosol] + H+ [cytosol]

6. N-Acetyl-D-glucosamine(anhydrous)N-Acetylmuramyl-tetrapeptide L,D-carboxypeptidase
   N-Acetyl-D-glucosamine(anhydrous)N-Acetylmuramyl-tetrapeptide + H2O → D-Alanine + N-Acetyl-D-glucosamine(anhydrous)N-Acetylmuramyl-tripeptide  (cytosol)

7. N-Acetyl-D-glucosamine(anhydrous)N-Acetylmuramyl-tripeptide amidase
   N-Acetyl-D-glucosamine(anhydrous)N-Acetylmuramyl-tripeptide + H2O → L-alanine-D-glutamate-meso-2,6-diaminoheptanedioate + N-Acetyl-D-glucosamine(anhydrous)N-Acetylmuramic acid  (cytosol)
   Genes: NR995_RS02300 [WP_016471363_1] or WP_078566069.1 or WP_078659702.1

8. UDP-N-acetylmuramate:L-alanyl-gamma-D-glutamyl-meso-diaminopimelate ligase
   L-alanine-D-glutamate-meso-2,6-diaminoheptanedioate + ATP + UDP-N-acetylmuramate → ADP + H+ + Phosphate + UDP-N-acetylmuramoyl-L-alanyl-D-gamma-glutamyl-meso-2,6-diaminopimelate  (cytosol)

9. N-Acetyl-D-glucosamine(anhydrous)N-Acetylmuramyl beta -1,4-N-acetylglucosaminidase
   N-Acetyl-D-glucosamine(anhydrous)N-Acetylmuramic acid + H2O → N-Acetyl-D-glucosamine + 1,6-anhydrous-N-Acetylmuramate  (cytosol)
   Genes: NR995_RS31760 [WP_016466945_1]

10. N-acetylglucosamine kinase, EC 2.7.1.59
   N-Acetyl-D-glucosamine + ATP → N-Acetyl-D-glucosamine 6-phosphate + ADP + H+  (cytosol)

11. 1,6-anhydrous-N-Acetylmuramate kinase
   1,6-anhydrous-N-Acetylmuramate + ATP + H2O → N-acetylmuramate 6-phosphate + ADP + H+  (cytosol)

12. N-Acetyl-D-glucosamine(anhydrous)N-Acetylmuramyl-tripeptide beta -1,4-N-acetylglucosaminidase
   N-Acetyl-D-glucosamine(anhydrous)N-Acetylmuramyl-tripeptide + H2O → N-Acetyl-D-glucosamine + 1,6-anhydrous-N-Acetylmuramyl-tripeptide  (cytosol)
   Genes: NR995_RS31760 [WP_016466945_1]

13. Anhydrous-N-Acetylmuramyl-tripeptide amidase
   1,6-anhydrous-N-Acetylmuramyl-tripeptide + H2O → L-alanine-D-glutamate-meso-2,6-diaminoheptanedioate + 1,6-anhydrous-N-Acetylmuramate  (cytosol)
   Genes: NR995_RS02300 [WP_016471363_1] or WP_078566069.1 or WP_078659702.1

14. N-Acetyl-D-glucosamine(anhydrous)N-Acetylmuramyl-tetrapeptide beta -1,4-N-acetylglucosaminidase
   N-Acetyl-D-glucosamine(anhydrous)N-Acetylmuramyl-tetrapeptide + H2O → N-Acetyl-D-glucosamine + 1,6-anhydrous-N-Acetylmuramyl-tetrapeptide  (cytosol)
   Genes: NR995_RS31760 [WP_016466945_1]

15. Anhydrous-N-Acetylmuramyl-tetrapeptide amidase
   1,6-anhydrous-N-Acetylmuramyl-tetrapeptide + H2O → L-alanine-D-glutamate-meso-2,6-diaminoheptanedioate-D-alanine + 1,6-anhydrous-N-Acetylmuramate  (cytosol)
   Genes: NR995_RS02300 [WP_016471363_1] or WP_078566069.1 or WP_078659702.1

16. Tetrapeptide L,D-carboxypeptidase
   L-alanine-D-glutamate-meso-2,6-diaminoheptanedioate-D-alanine + H2O → L-alanine-D-glutamate-meso-2,6-diaminoheptanedioate + D-Alanine  (cytosol)

17. Murein D,D-endopeptidase (murein4px4p) (periplasm)
   H2O + Two disacharide linked murein units, tetrapeptide corsslinked tetrapeptide (A2pm->D-ala) (middle of chain) → Two linked disacharide tetrapeptide murein units (uncrosslinked, middle of chain)  (periplasm)
   Genes: WP_031175580.1 or dacB [WP_033229636_1]

18. Murein lytic transglycosylase (murein4p4p) (periplasm)
   Two linked disacharide tetrapeptide murein units (uncrosslinked, middle of chain) → 2 N-Acetyl-D-glucosamine(anhydrous)N-Acetylmuramyl-tetrapeptide  (periplasm)
   Genes: WP_016472249.1

19. Murein L,D-endopeptidase (murein3px3p) (periplasm)
   H2O + Two disacharide linked murein units, tripeptide crosslinked tripeptide (A2pm->A2pm) (middle of chain) → Two linked disacharide tripeptide murein units (uncrosslinked, middle of chain)  (periplasm)
   Genes: NR995_RS07710 [WP_016470272_1] or NR995_RS13800 [WP_016472890_1] or NR995_RS08125 [WP_031175341_1] or WP_078659823.1

20. Murein lytic transglycosylase (murein3p3p) (periplasm)
   Two linked disacharide tripeptide murein units (uncrosslinked, middle of chain) → 2 N-Acetyl-D-glucosamine(anhydrous)N-Acetylmuramyl-tripeptide  (periplasm)
   Genes: WP_016472249.1

21. N-Acetyl-D-glucosamine(anhydrous)N-Acetylmuramyl-tripeptide amidase (periplasm)
   N-Acetyl-D-glucosamine(anhydrous)N-Acetylmuramyl-tripeptide + H2O → L-alanine-D-glutamate-meso-2,6-diaminoheptanedioate + N-Acetyl-D-glucosamine(anhydrous)N-Acetylmuramic acid  (periplasm)
   Genes: WP_078566069.1

22. Tripeptide (LalaDgluMdap) transport via ABC system (periplasm)
   ATP [cytosol] + H2O [cytosol] + L-alanine-D-glutamate-meso-2,6-diaminoheptanedioate [periplasm] → L-alanine-D-glutamate-meso-2,6-diaminoheptanedioate [cytosol] + ADP [cytosol] + H+ [cytosol] + Phosphate [cytosol]
   Genes: (NR995_RS11030 [WP_016469546_1] and NR995_RS09140 [WP_016469898_1] and NR995_RS09125 [WP_016469901_1] and WP_030409462.1 and WP_033228752.1) or (NR995_RS09140 [WP_016469898_1] and NR995_RS09125 [WP_016469901_1] and WP_030409462.1 and WP_031176669.1 and WP_033228752.1)

23. GlcNAc-anhMurNAc tripeptide transport in via proton symport (periplasm)
   N-Acetyl-D-glucosamine(anhydrous)N-Acetylmuramyl-tripeptide [periplasm] + H+ [periplasm] → N-Acetyl-D-glucosamine(anhydrous)N-Acetylmuramyl-tripeptide [cytosol] + H+ [cytosol]

24. Murein L,D-endopeptidase (murein5px3p) (periplasm)
   H2O + Two disacharide linked murein units, pentapeptide corsslinked tripeptide (A2pm->A2pm) (middle of chain) → Two linked disacharide pentapeptide and tripeptide murein units (uncrosslinked, middle of chain)  (periplasm)
   Genes: NR995_RS07710 [WP_016470272_1] or NR995_RS13800 [WP_016472890_1] or NR995_RS08125 [WP_031175341_1] or WP_078659823.1

25. Murein lytic transglycosylase (murein4p3p) (periplasm)
   Two linked disacharide tetrapeptide and tripeptide murein units (uncrosslinked, middle of chain) → N-Acetyl-D-glucosamine(anhydrous)N-Acetylmuramyl-tripeptide + N-Acetyl-D-glucosamine(anhydrous)N-Acetylmuramyl-tetrapeptide  (periplasm)
   Genes: WP_016472249.1

Genes: NR995_RS11030, NR995_RS09140, NR995_RS09125, WP_030409462.1, WP_033228752.1, WP_031176669.1, NR995_RS02300, WP_078566069.1, WP_078659702.1, NR995_RS31760, WP_078659822.1, WP_031175580.1, dacB, NR995_RS07710, NR995_RS13800, NR995_RS08125, WP_078659823.1, WP_016472249.1

Subsystem: Murein Recycling